One subsystem of Path2Models BMID000000140447, a genome-scale metabolic model of Photorhabdus asymbiotica subsp. asymbiotica (strain ATCC 43949 / 3105-77): 44 reactions and 19 genes.
The model assigns no subsystems; reactions are grouped by the KEGG pathway of their KEGG reaction, so a group may be only a fragment of its pathway. Arrows are two-way because the pipeline did not curate directions.

1. R07765, EC 1.3.1.93
   H(+) + NADH(2-) + (2E)-Octadecenoyl-[acp] <-> Octadecanoyl-[acyl-carrier protein] + NAD(+)  (intracellular)
   Genes: PAU_01942

2. Hexadecanoyl-[acyl-carrier protein]:malonyl-CoA C-acyltransferase(decarboxylating, oxoacyl- and enoyl-reducing), EC 1.3.1.9, 2.3.1.86
   H(+) + NADH(2-) + trans-Hexadec-2-enoyl-[acp] <-> NAD(+) + palmitoyl-[acyl-carrier protein]  (intracellular)
   Genes: PAU_01942

3. R07762, EC 2.3.1.179, 2.3.1.199, 2.3.1.41
   CO(2) + 3-Oxostearoyl-[acp] + holo-[acyl-carrier protein] <-> carboxyacetyl-[acyl-carrier protein] + palmitoyl-[acyl-carrier protein]  (intracellular)
   Genes: PAU_01706 or PAU_04156 or PAU_01438

4. Hexadecanoyl-[acyl-carrier protein:malonyl-CoA C-acyltransferase(decarboxylating, oxoacyl- and enoyl-reducing and thioester-hydrolysing), EC 1.3.1.10, 2.3.1.85
   H(+) + trans-Hexadec-2-enoyl-[acp] + NADPH <-> NADP(+) + palmitoyl-[acyl-carrier protein]  (intracellular)
   Genes: PAU_01942

5. R07763, EC 1.1.1.100
   H(+) + 3-Oxostearoyl-[acp] + NADPH <-> 3-Hydroxyoctadecanoyl-[acp] + NADP(+)  (intracellular)
   Genes: PAU_01704 or PAU_02901 or PAU_04158

6. R07764, EC 4.2.1.134
   H2O + (2E)-Octadecenoyl-[acp] <-> 3-Hydroxyoctadecanoyl-[acp]  (intracellular)
   Genes: PAU_00655

7. (3R)-3-Hydroxypalmitoyl-[acyl-carrier-protein]:NADP+ oxidoreductase, EC 1.1.1.100, 2.3.1.85, 2.3.1.86
   H(+) + 3-oxopalmitoyl-[acyl-carrier protein] + NADPH <-> (3R)-3-Hydroxypalmitoyl-[acyl-carrier protein] + NADP(+)  (intracellular)
   Genes: PAU_01704 or PAU_02901 or PAU_04158

8. (3R)-3-Hydroxypalmitoyl-[acyl-carrier-protein] hydro-lyase, EC 2.3.1.85, 2.3.1.86, 4.2.1.59, 4.2.1.61
   H2O + trans-Hexadec-2-enoyl-[acp] <-> (3R)-3-Hydroxypalmitoyl-[acyl-carrier protein]  (intracellular)
   Genes: PAU_00655 or PAU_02747

9. (3R)-3-Hydroxytetradecanoyl-[acyl-carrier-protein]:NADP+ oxidoreductase, EC 1.1.1.100, 2.3.1.85, 2.3.1.86
   H(+) + 3-Oxotetradecanoyl-[acp] + NADPH <-> (3R)-3-Hydroxytetradecanoyl-[acyl-carrier protein] + NADP(+)  (intracellular)
   Genes: PAU_01704 or PAU_02901 or PAU_04158

10. (3R)-3-Hydroxypalmitoyl-[acyl-carrier-protein] hydro-lyase, EC 2.3.1.85, 2.3.1.86, 4.2.1.59, 4.2.1.61
   H2O + trans-Tetradec-2-enoyl-[acp] <-> (3R)-3-Hydroxytetradecanoyl-[acyl-carrier protein]  (intracellular)
   Genes: PAU_00655 or PAU_02747

11. (3R)-3-Hydroxydodecanoyl-[acyl-carrier-protein]:NADP+ oxidoreductase, EC 1.1.1.100, 2.3.1.85, 2.3.1.86
   H(+) + 3-Oxododecanoyl-[acp] + NADPH <-> (R)-3-Hydroxydodecanoyl-[acp] + NADP(+)  (intracellular)
   Genes: PAU_01704 or PAU_02901 or PAU_04158

12. (3R)-3-Hydroxybutanoyl-[acyl-carrier-protein] hydro-lyase, EC 2.3.1.85, 2.3.1.86, 4.2.1.58, 4.2.1.59, 4.2.1.60, 4.2.1.61
   H2O + trans-Dodec-2-enoyl-[acp] <-> (R)-3-Hydroxydodecanoyl-[acp]  (intracellular)
   Genes: PAU_00655 or PAU_02747

13. (3R)-3-Hydroxydecanoyl-[acyl-carrier-protein]:NADP+ oxidoreductase, EC 1.1.1.100, 2.3.1.85, 2.3.1.86
   H(+) + 3-Oxodecanoyl-[acp] + NADPH <-> (3R)-3-Hydroxydecanoyl-[acyl-carrier protein] + NADP(+)  (intracellular)
   Genes: PAU_01704 or PAU_02901 or PAU_04158

14. (3R)-3-Hydroxybutanoyl-[acyl-carrier-protein] hydro-lyase, EC 2.3.1.85, 2.3.1.86, 4.2.1.58, 4.2.1.59, 4.2.1.60, 4.2.1.61
   H2O + trans-Dec-2-enoyl-[acp] <-> (3R)-3-Hydroxydecanoyl-[acyl-carrier protein]  (intracellular)
   Genes: PAU_00655 or PAU_02747

15. (3R)-3-Hydroxyoctanoyl-[acyl-carrier-protein]:NADP+ oxidoreductase, EC 1.1.1.100, 2.3.1.85, 2.3.1.86
   H(+) + 3-Oxooctanoyl-[acp] + NADPH <-> (3R)-3-Hydroxyoctanoyl-[acyl-carrier protein] + NADP(+)  (intracellular)
   Genes: PAU_01704 or PAU_02901 or PAU_04158

16. (3R)-3-Hydroxybutanoyl-[acyl-carrier-protein] hydro-lyase, EC 2.3.1.85, 2.3.1.86, 4.2.1.58, 4.2.1.59, 4.2.1.61
   H2O + trans-Oct-2-enoyl-[acp] <-> (3R)-3-Hydroxyoctanoyl-[acyl-carrier protein]  (intracellular)
   Genes: PAU_00655 or PAU_02747

17. (3R)-3-Hydroxyhexanoyl-[acyl-carrier-protein]:NADP+ oxidoreductase, EC 1.1.1.100, 2.3.1.85, 2.3.1.86
   H(+) + 3-Oxohexanoyl-[acp] + NADPH <-> (R)-3-Hydroxyhexanoyl-[acp] + NADP(+)  (intracellular)
   Genes: PAU_01704 or PAU_02901 or PAU_04158

18. (3R)-3-Hydroxybutanoyl-[acyl-carrier-protein] hydro-lyase, EC 2.3.1.85, 2.3.1.86, 4.2.1.58, 4.2.1.59
   H2O + trans-Hex-2-enoyl-[acp] <-> (R)-3-Hydroxyhexanoyl-[acp]  (intracellular)
   Genes: PAU_00655 or PAU_02747

19. (3R)-3-Hydroxybutanoyl-[acyl-carrier protein]:NADP+ oxidoreductase, EC 1.1.1.100, 2.3.1.85, 2.3.1.86
   H(+) + acetoacetyl-[acyl-carrier protein] + NADPH <-> NADP(+) + (3R)-3-Hydroxybutanoyl-[acyl-carrier protein]  (intracellular)
   Genes: PAU_01704 or PAU_02901 or PAU_04158

20. (3R)-3-Hydroxybutanoyl-[acyl-carrier-protein] hydro-lyase, EC 4.2.1.58, 4.2.1.59
   H2O + But-2-enoyl-[acyl-carrier protein] <-> (3R)-3-Hydroxybutanoyl-[acyl-carrier protein]  (intracellular)
   Genes: PAU_00655 or PAU_02747

21. Tetradecanoyl-[acyl-carrier protein]:malonyl-CoA C-acyltransferase(decarboxylating, oxoacyl- and enoyl-reducing and thioester-hydrolysing), EC 1.3.1.10, 2.3.1.85
   H(+) + trans-Tetradec-2-enoyl-[acp] + NADPH <-> NADP(+) + myristoyl-[acyl-carrier protein]  (intracellular)
   Genes: PAU_01942

22. Tetradecanoyl-[acyl-carrier protein]:malonyl-[acyl-carrier-protein] C-acyltransferase (decarboxylating), EC 2.3.1.179, 2.3.1.180, 2.3.1.41, 2.3.1.85, 2.3.1.86
   CO(2) + 3-oxopalmitoyl-[acyl-carrier protein] + holo-[acyl-carrier protein] <-> carboxyacetyl-[acyl-carrier protein] + myristoyl-[acyl-carrier protein]  (intracellular)
   Genes: PAU_01706 or PAU_04156 or PAU_01438

23. Acyl-[acyl-carrier-protein]:malonyl-[acyl-carrier-protein] C-acyltransferase (decarboxylating), EC 2.3.1.179, 2.3.1.180, 2.3.1.41, 2.3.1.85, 2.3.1.86
   acetyl-[acyl-carrier protein] + carboxyacetyl-[acyl-carrier protein] <-> acetoacetyl-[acyl-carrier protein] + CO(2) + holo-[acyl-carrier protein]  (intracellular)
   Genes: PAU_01702 or PAU_02401 or PAU_01438 or PAU_01706 or PAU_04156

24. acetyl-CoA:[acyl-carrier-protein] S-acetyltransferase, EC 2.3.1.179, 2.3.1.180, 2.3.1.38, 2.3.1.41, 2.3.1.85, 2.3.1.86
   CoA + acetyl-[acyl-carrier protein] <-> acetyl-CoA(4-) + holo-[acyl-carrier protein]  (intracellular)
   Genes: PAU_01702 or PAU_02401

25. dodecanoyl-[acyl-carrier-protein]:malonyl-[acyl-carrier-protein] C-acyltransferase (decarboxylating), EC 2.3.1.179, 2.3.1.180, 2.3.1.41, 2.3.1.85, 2.3.1.86
   CO(2) + 3-Oxotetradecanoyl-[acp] + holo-[acyl-carrier protein] <-> carboxyacetyl-[acyl-carrier protein] + a dodecanoyl-[acp]  (intracellular)
   Genes: PAU_01706 or PAU_04156 or PAU_01438

26. Dodecanoyl-[acyl-carrier protein]:malonyl-CoA C-acyltransferase(decarboxylating, oxoacyl- and enoyl-reducing), EC 1.3.1.9, 2.3.1.86
   H(+) + NADH(2-) + trans-Dodec-2-enoyl-[acp] <-> a dodecanoyl-[acp] + NAD(+)  (intracellular)
   Genes: PAU_01942

27. Dodecanoyl-[acyl-carrier protein]: malonyl-CoA C-acyltransferase(decarboxylating, oxoacyl- and enoyl-reducing and thioester-hydrolysing), EC 1.3.1.10, 2.3.1.85
   H(+) + trans-Dodec-2-enoyl-[acp] + NADPH <-> NADP(+) + a dodecanoyl-[acp]  (intracellular)
   Genes: PAU_01942

28. Dodecanoyl-[acyl-carrier-protein] hydrolase, EC 3.1.2.14, 3.1.2.21
   H2O + a dodecanoyl-[acp] <-> H(+) + laurate + holo-[acyl-carrier protein]  (intracellular)

29. Decanoyl-[acyl-carrier protein]:malonyl-[acyl-carrier-protein] C-acyltransferase (decarboxylating), EC 2.3.1.179, 2.3.1.180, 2.3.1.41, 2.3.1.85, 2.3.1.86
   CO(2) + 3-Oxododecanoyl-[acp] + holo-[acyl-carrier protein] <-> decanoyl-[acyl-carrier protein] + carboxyacetyl-[acyl-carrier protein]  (intracellular)
   Genes: PAU_01706 or PAU_04156 or PAU_01438

30. Decanoyl-[acyl-carrier protein]:malonyl-CoA C-acyltransferase(decarboxylating, oxoacyl- and enoyl-reducing), EC 1.3.1.9, 2.3.1.86
   H(+) + NADH(2-) + trans-Dec-2-enoyl-[acp] <-> decanoyl-[acyl-carrier protein] + NAD(+)  (intracellular)
   Genes: PAU_01942

31. Decanoyl-[acyl-carrier protein]:malonyl-CoA C-acyltransferase(decarboxylating, oxoacyl- and enoyl-reducing and thioester-hydrolysing), EC 1.3.1.10, 2.3.1.85
   H(+) + trans-Dec-2-enoyl-[acp] + NADPH <-> decanoyl-[acyl-carrier protein] + NADP(+)  (intracellular)
   Genes: PAU_01942

32. Octanoyl-[acyl-carrier protein]:malonyl-CoA C-acyltransferase(decarboxylating, oxoacyl- and enoyl-reducing and thioester-hydrolysing), EC 1.3.1.10, 2.3.1.85
   H(+) + trans-Oct-2-enoyl-[acp] + NADPH <-> NADP(+) + octanoyl-[acyl-carrier protein]  (intracellular)
   Genes: PAU_01942

33. Hexanoyl-[acyl-carrier protein]:oxoacyl- and enoyl-reducing and thioester-hydrolysing), EC 1.3.1.10, 2.3.1.85
   H(+) + trans-Hex-2-enoyl-[acp] + NADPH <-> Hexanoyl-[acp] + NADP(+)  (intracellular)
   Genes: PAU_01942

34. hexanoyl-[acyl-carrier protein]:malonyl-[acyl-carrier-protein] C-acyltransferase (decarboxylating), EC 2.3.1.179, 2.3.1.180, 2.3.1.41, 2.3.1.85, 2.3.1.86
   CO(2) + 3-Oxooctanoyl-[acp] + holo-[acyl-carrier protein] <-> carboxyacetyl-[acyl-carrier protein] + Hexanoyl-[acp]  (intracellular)
   Genes: PAU_01706 or PAU_04156 or PAU_01438

35. Hexanoyl-[acyl-carrier protein]:malonyl-CoA C-acyltransferase(decarboxylating, oxoacyl- and enoyl-reducing), EC 1.3.1.9, 2.3.1.86
   H(+) + NADH(2-) + trans-Hex-2-enoyl-[acp] <-> Hexanoyl-[acp] + NAD(+)  (intracellular)
   Genes: PAU_01942

36. Tetradecanoyl-[acyl-carrier protein]:malonyl-CoA C-acyltransferase(decarboxylating, oxoacyl- and enoyl-reducing), EC 1.3.1.9, 2.3.1.86
   H(+) + NADH(2-) + trans-Tetradec-2-enoyl-[acp] <-> myristoyl-[acyl-carrier protein] + NAD(+)  (intracellular)
   Genes: PAU_01942

37. Octanoyl-[acyl-carrier protein]:malonyl-CoA C-acyltransferase(decarboxylating, oxoacyl- and enoyl-reducing), EC 1.3.1.9, 2.3.1.86
   H(+) + NADH(2-) + trans-Oct-2-enoyl-[acp] <-> NAD(+) + octanoyl-[acyl-carrier protein]  (intracellular)
   Genes: PAU_01942

38. Butyryl-[acyl-carrier protein]:malonyl-CoA C-acyltransferase(decarboxylating, oxoacyl- and enoyl-reducing), EC 1.3.1.9, 2.3.1.86
   H(+) + NADH(2-) + But-2-enoyl-[acyl-carrier protein] <-> Butyryl-[acp] + NAD(+)  (intracellular)
   Genes: PAU_01942

39. butyryl-[acyl-carrier protein]:malonyl-[acyl-carrier-protein] C-acyltransferase (decarboxylating), EC 2.3.1.179, 2.3.1.180, 2.3.1.41, 2.3.1.85, 2.3.1.86
   CO(2) + 3-Oxohexanoyl-[acp] + holo-[acyl-carrier protein] <-> carboxyacetyl-[acyl-carrier protein] + Butyryl-[acp]  (intracellular)
   Genes: PAU_01706 or PAU_04156 or PAU_01438

40. Butyryl-[acyl-carrier protein]:malonyl-CoA C-acyltransferase(decarboxylating, oxoacyl- and enoyl-reducing and thioester-hydrolysing), EC 1.3.1.10
   H(+) + But-2-enoyl-[acyl-carrier protein] + NADPH <-> Butyryl-[acp] + NADP(+)  (intracellular)
   Genes: PAU_01942

41. Octanoyl-[acyl-carrier protein]:malonyl-[acyl-carrier-protein] C-acyltransferase (decarboxylating), EC 2.3.1.179, 2.3.1.180, 2.3.1.41, 2.3.1.85, 2.3.1.86
   CO(2) + 3-Oxodecanoyl-[acp] + holo-[acyl-carrier protein] <-> carboxyacetyl-[acyl-carrier protein] + octanoyl-[acyl-carrier protein]  (intracellular)
   Genes: PAU_01706 or PAU_04156 or PAU_01438

42. Malonyl-CoA:[acyl-carrier-protein] S-malonyltransferase, EC 2.3.1.0, 2.3.1.39, 2.3.1.85, 2.3.1.86
   CoA + carboxyacetyl-[acyl-carrier protein] <-> malonyl-CoA(5-) + holo-[acyl-carrier protein]  (intracellular)
   Genes: PAU_01703

43. Acetyl-CoA:carbon-dioxide ligase (ADP-forming), EC 6.4.1.2
   H(+) + malonyl-CoA(5-) + ADP + phosphate <-> acetyl-CoA(4-) + ATP + bicarbonate  (intracellular)
   Genes: PAU_00660 or PAU_01453 or PAU_03706 or PAU_03707 or PAU_00440

44. Palmitate:CoA ligase (AMP-forming), EC 6.2.1.12, 6.2.1.3
   diphosphate(3-) + AMP + palmitoyl-CoA <-> palmitate + CoA + ATP  (intracellular)
   Genes: PAU_01099 or PAU_02433

Genes: PAU_01942, PAU_00655, PAU_01706, PAU_04156, PAU_01438, PAU_01704, PAU_02901, PAU_04158, PAU_01702, PAU_02401, PAU_02747, PAU_01703, PAU_01099, PAU_02433, PAU_00660, PAU_01453, PAU_03706, PAU_03707, PAU_00440

Subsystem: Fatty acid biosynthesis